Organism: Caenimonas sedimenti. Proteins placed by automatic annotation (unreviewed entries).

Member: molybdopterin synthase (EC 2.8.1.12). Genes: FN976_04240 (A0A562ZWQ4)
  2 [molybdopterin-synthase sulfur-carrier protein]-C-terminal-Gly-aminoethanethioate + cyclic pyranopterin phosphate + H2O = molybdopterin + 2 [molybdopterin-synthase sulfur-carrier protein]-C-terminal Gly-Gly + 2 H(+) [RHEA:26333]
Member: molybdopterin adenylyltransferase (EC 2.7.7.75). Genes: FN976_19835 (A0A562ZMF8)
  molybdopterin + ATP + H(+) = adenylyl-molybdopterin + diphosphate [RHEA:31331]
Member: molybdopterin molybdotransferase (EC 2.10.1.1). Genes: FN976_08155 (A0A562ZU92), FN976_04230 (A0A562ZWI8)
  adenylyl-molybdopterin + molybdate = Mo-molybdopterin + AMP + H(+) [RHEA:35047]
Member: GTP 3',8-cyclase (EC 4.1.99.22). Genes: moaA (FN976_08145, A0A562ZTL3)
  GTP + AH2 + S-adenosyl-L-methionine = (8S)-3',8-cyclo-7,8-dihydroguanosine 5'-triphosphate + 5'-deoxyadenosine + L-methionine + A + H(+) [RHEA:49576]
Member: cyclic pyranopterin monophosphate synthase (EC 4.6.1.17). Genes: moaC (FN976_26380, A0A562ZFZ3)
  (8S)-3',8-cyclo-7,8-dihydroguanosine 5'-triphosphate = cyclic pyranopterin phosphate + diphosphate [RHEA:49580]

Pathway: molybdopterin biosynthesis (cofactor biosynthesis) in Caenimonas sedimenti.
